stearate biosynthesis II (bacteria and plants)

Organism: Zea mays Ki3
Source: MaizeGDB_E2P2_Ki3 E2P2 pathway table (computationally predicted pathway/genome database)

Identifier: PWY-5989
Synonyms: stearic acid biosynthesis
Pathway class: Stearate Biosynthesis
Linked pathways: a palmitoyl-[acp] -> palmitate biosynthesis II (bacteria and plants); palmitate -> palmitate biosynthesis II (bacteria and plants)
Evidence in the reference record: computational

Summary (from the reference record of this pathway):
Stearate is a saturated fatty acid that occurs in many animal and vegetable fats and oils. It is an important constituent of milk fats, lard, and cocoa and shea butters. Stearate was first described by Michel Eugene Chevreul in 1823, and its name comes from Greek for "hard fat", reflecting the fact that stearate forms a waxy solid. In plants elongation to stearate appears to continue via [acp]-bound intermediates, and stearoyl-[acp] has been detected in many species [PMID 4831331]. The elongation from palmitoyl-[acp] to stearoyl-[acp] is catalyzed by KASII (beta-ketoacyl-[acp] synthase II). Stearoyl-[acp] can be hydrolyzed by acyl-ACP thioesterase enzymes, in which case the free fatty acids are exported to the cytosol [PMID 7734968]. A second route involves acyl-ACP desaturase enzymes, which introduce a double bond in the 9 position of stearoyl-[acp] to generate oleoyl-[acp] (see oleate biosynthesis I (plants)). Since the activity of the desaturase enzymes is often very high, oleate is often the main product of intraplastidial fatty acid synthesis [PMID 8652653].

Steps:
1. a palmitoyl-[acp] + malonyl-CoA + H+ => a 3-oxooctadecanoyl-[acp] + CO2 + coenzyme A (EC 2.3.1.41; RXN-9632)
   enzyme: beta-ketoacyl-[acyl-carrier-protein] synthase I, encoded by Zm00029ab245420, Zm00029ab292390, Zm00029ab389860
2. a 3-oxooctadecanoyl-[acp] + NADPH + H+ => a (3R)-3-hydroxyoctadecanoyl-[acp] + NADP+ (EC 1.1.1.100; RXN-9633)
   no enzyme is linked to this step in the database
3. a (3R)-3-hydroxyoctadecanoyl-[acp] => a (2E)-octadec-2-enoyl-[acp] + H2O (EC 4.2.1.59; RXN-9634)
   no enzyme is linked to this step in the database
4. a (2E)-octadec-2-enoyl-[acp] + NADH + H+ => a stearoyl-[acp] + NAD+ (EC 1.3.1.9; RXN-9635)
   enzyme: enoyl-[acyl-carrier-protein] reductase (NADH), encoded by Zm00029ab029010, Zm00029ab034900, Zm00029ab182440, Zm00029ab323490
5. a stearoyl-[acp] + H2O => stearate + a soluble [acyl-carrier protein] + H+ (EC 3.1.2.14; RXN-9548)
   enzyme: oleoyl-[acyl-carrier-protein] hydrolase, encoded by Zm00029ab023620, Zm00029ab097580, Zm00029ab105440, Zm00029ab192300, Zm00029ab283950, Zm00029ab290660, Zm00029ab332980, Zm00029ab393540, Zm00029ab402440, Zm00029ab431130, Zm00029ab452350
6. stearate + coenzyme A + ATP => stearoyl-CoA + AMP + diphosphate (EC 6.2.1.3; RXN-16380)
   enzyme: long-chain-fatty-acid--CoA ligase, encoded by Zm00029ab084800, Zm00029ab096430, Zm00029ab122200, Zm00029ab157740, Zm00029ab162290, Zm00029ab163640, Zm00029ab202760, Zm00029ab203580, Zm00029ab207820, Zm00029ab209040, Zm00029ab337720, Zm00029ab381100, Zm00029ab392630, Zm00029ab422220, Zm00029ab425530, Zm00029ab429600, Zm00029ab436010, Zm00029ab453190

Genes (36): Zm00029ab245420, Zm00029ab292390, Zm00029ab389860, Zm00029ab029010, Zm00029ab034900, Zm00029ab182440, Zm00029ab323490, Zm00029ab023620, Zm00029ab097580, Zm00029ab105440, Zm00029ab192300, Zm00029ab283950, Zm00029ab290660, Zm00029ab332980, Zm00029ab393540, Zm00029ab402440, Zm00029ab431130, Zm00029ab452350, Zm00029ab084800, Zm00029ab096430, Zm00029ab122200, Zm00029ab157740, Zm00029ab162290, Zm00029ab163640, Zm00029ab202760, Zm00029ab203580, Zm00029ab207820, Zm00029ab209040, Zm00029ab337720, Zm00029ab381100, Zm00029ab392630, Zm00029ab422220, Zm00029ab425530, Zm00029ab429600, Zm00029ab436010, Zm00029ab453190
